Organism: Pan paniscus
Source: Rat Genome Database Pathway Ontology annotations
Evidence codes: ISO sequence orthology

Genes annotated directly: ISO from PID (54):
FYN, IKZF3, RHOA, FOS, GAB2, SOCS2, CDK2, MAPK1, PRKCE, STAM, SOS1, MYC, IRS2, IL2, NRAS, IL2RA, SOCS3, JUN, IRS1, RAF1, RASA1, MAPK14, SHC1, BCL2, MAPK3,
PRKCB, STAT5A, STAT1, SYK, HRAS, IL2RB, MAPK11, MAPK9, STAT3, IFNG, PTK2B, SOCS1, MAP2K2, GRB2, PPP2R5D, JAK1, LCK, MAP2K1, JAK3, MAPKAPK2, CISH, PIK3CA, STAM2, PTPN11, DOK2,
MAPK8, IL2RG, PIK3R1, LOC100989105

Pathway: interleukin-2 signaling pathway
Interleukin-2 is the prototypical member of the interleukin-2 family of cytokines. The signaling pathway initiated by Il-2 and the other family members activates the Jak-Stat intracellular cascade to regulate T cell, innate and adaptive immune responses.
Identifier: PW:0000907
Parent terms: is a interleukin-2 family mediated signaling pathway
